Organism: Homo sapiens

Predicted complexes listed under this subunit:
NME4, [this subunit], NME3 [hu.MAP2]
[this subunit], TRABD [hu.MAP, hu.MAP2]
NME4, [this subunit], NME3, TRABD [hu.MAP2]

Subunit: NME2